MapMan bin: Cellular respiration > oxidative phosphorylation > NADH dehydrogenase complex > module N (electron input) > component NQO3
Species: Citrus clementina
Database: MapMan bin assignment (PLAZA 5.0)
Identifier: 2.4.1.1.3
Parent bin: Cellular respiration > oxidative phosphorylation > NADH dehydrogenase complex > module N (electron input)

Genes assigned to this bin (1):
- LOC18046056 (NADH dehydrogenase [ubiquinone] iron-sulfur protein 1, mitochondrial)
